L-tryptophan biosynthesis in Capsaspora owczarzaki ATCC 30864

Class: Amino-acid biosynthesis. Proteins placed by automatic annotation (unreviewed entries).

Sub-pathway: L-tryptophan from chorismate
Step 4 of 5: indole-3-glycerol-phosphate synthase (EC 4.1.1.48); phosphoribosylanthranilate isomerase (EC 5.3.1.24). Genes: CAOG_009596 (A0A0D2VNE7)
  1-(2-carboxyphenylamino)-1-deoxy-D-ribulose 5-phosphate + H(+) = (1S,2R)-1-C-(indol-3-yl)glycerol 3-phosphate + CO2 + H2O [RHEA:23476]
  N-(5-phospho-beta-D-ribosyl)anthranilate = 1-(2-carboxyphenylamino)-1-deoxy-D-ribulose 5-phosphate [RHEA:21540]
Step 5 of 5: tryptophan synthase (EC 4.2.1.20). Genes: CAOG_004123 (A0A0D2VR48)
  (1S,2R)-1-C-(indol-3-yl)glycerol 3-phosphate + L-serine = D-glyceraldehyde 3-phosphate + L-tryptophan + H2O [RHEA:10532]

Not placed at a step:
Other members. Genes: CAOG_002914 (A0A0D2X229)
